Organism: Ovis aries

Receptors in cell-cell communication lists:
1. AMHR2: listed by ConnectomeDB2025; inferred from the human pair; PMID 34155118
2. EGFR: listed by ConnectomeDB2025; inferred from the human pair; PMID 8596488

Ligand: AMH